FMN biosynthesis in Anaerococcus porci

Class: Cofactor biosynthesis. Proteins placed by automatic annotation (unreviewed entries).

Sub-pathway: FMN from riboflavin (ATP route)
Step 1 of 1: riboflavin kinase (EC 2.7.1.26); FAD synthase (EC 2.7.7.2). Genes: FYJ26_02180 (A0A6N7VQV1)
  riboflavin + ATP = FMN + ADP + H(+) [RHEA:14357]
  FMN + ATP + H(+) = FAD + diphosphate [RHEA:17237]
